Protein biosynthesis > translation initiation > mRNA loading > mRNA unwinding factor (eIF4B)
Brassica napus, MapMan bin assignment (PLAZA 5.0)

Identifier: 17.4.2.2
Parent bin: Protein biosynthesis > translation initiation > mRNA loading

Genes assigned to this bin (8):
A06p42040, A08p32510, A09p63480, C02p53040, C02p53060, C07p35440, C08p15780, C08p46930
